# FoxO signaling pathway - Loa loa (eye worm)
KEGG pathway loa04068
Organism: Loa loa (eye worm) (Eukaryotes > Animals > other Ecdysozoa > Nematodes)
Derived from the reference map by orthology, which does not show that the pathway is active here.
Class: Environmental Information Processing > Signal transduction

## Interactions and regulation (reference wiring, genes placed by orthology)
  LOAG_09357 [TGFBR1] activates LOAG_07582 [SMAD3].
  ADP activates LOAG_03149 [STK11].
  LOAG_03149 [STK11] activates LOAG_05061 [PRKAA] group (LOAG_05061 [PRKAA], LOAG_06268 [PRKAB], LOAG_13014 [PRKAG], LOAG_17096 [PRKAG], LOAG_17790 [PRKAG]) and LOAG_18029 [FOXO3] by phosphorylation.
  LOAG_05061 [PRKAA] group activates LOAG_18029 [FOXO3] by phosphorylation.
  AMP activates LOAG_03149 [STK11].
  LOAG_05337 [SMAD4]/LOAG_08923 [SMAD4] activates LOAG_07582 [SMAD3].
  LOAG_11693 [JNK]/LOAG_17611 [JNK] activates LOAG_18029 [FOXO3] by phosphorylation.
  LOAG_18800 [NLK] inhibits LOAG_18029 [FOXO3] by phosphorylation.
  LOAG_16388 [IRS1] activates LOAG_16863 [PIK3CA_B_D]/LOAG_02437 [PIK3R1_2_3].
  LOAG_16863 [PIK3CA_B_D]/LOAG_02437 [PIK3R1_2_3] activates Phosphatidylinositol-3,4,5-trisphosphate.
  Phosphatidylinositol-3,4,5-trisphosphate activates LOAG_03280 [PDPK1].
  LOAG_03280 [PDPK1] activates LOAG_08621 [AKT] by phosphorylation.
  LOAG_08621 [AKT] inhibits LOAG_18029 [FOXO3] by phosphorylation.
  LOAG_07756 [PTEN] inhibits Phosphatidylinositol-3,4,5-trisphosphate by dephosphorylation.
  LOAG_05803 [CSNK1E] activates LOAG_18029 [FOXO3] by phosphorylation.
  LOAG_06056 [P38]/LOAG_08055 [P38] activates LOAG_18029 [FOXO3] by phosphorylation.
  LOAG_04711 [CDK2] inhibits LOAG_18029 [FOXO3] by phosphorylation.
  LOAG_17751 [USP7] inhibits LOAG_18029 [FOXO3].
  LOAG_18029 [FOXO3] induces expression of LOAG_17422 [CCNB1]/LOAG_03498 [CCNB3], LOAG_00597 [PLK1]/LOAG_08113 [PLK1]/LOAG_17495 [PLK4], LOAG_08635 [ATG12], LOAG_10375 [GABARAP], LOAG_08473 [SOD2], LOAG_01890 [pckA]/LOAG_07217 [pckA]/LOAG_10229 [pckA] and LOAG_08364 [FBXO25_32].
  LOAG_06524 [EGFR] activates LOAG_05951 [GRB2].
  LOAG_05951 [GRB2] activates LOAG_16361 [SOS].
  LOAG_16361 [SOS] activates LOAG_03928 [KRAS].
  LOAG_03928 [KRAS] activates LOAG_17342 [BRAF].
  LOAG_17342 [BRAF] activates LOAG_12861 [MAP2K1]/LOAG_16946 [MAP2K1] by phosphorylation.
  LOAG_12861 [MAP2K1]/LOAG_16946 [MAP2K1] activates LOAG_08585 [ERK] by phosphorylation.
  LOAG_08585 [ERK] inhibits LOAG_18029 [FOXO3] by phosphorylation.

## Genes
  LOAG_09357: TKL/STKR/TYPE1 protein kinase [K04674; EC 2.7.11.30]
  LOAG_05337: MH1 domain-containing protein [K04501]
  LOAG_08923: MH2 domain-containing protein [K04501]
  LOAG_07582: MH2 domain-containing protein [K23605]
  LOAG_03149: CAMK/CAMKL/LKB protein kinase [K07298; EC 2.7.11.1]
  LOAG_05061: CAMK/CAMKL/AMPK protein kinase [K07198; EC 2.7.11.31]
  LOAG_06268: 5'-AMP-activated protein kinase [K07199]
  LOAG_13014: hypothetical protein [K07200]
  LOAG_17096: hypothetical protein [K07200]
  LOAG_17790: AMPK-gamma subunit [K07200]
  LOAG_18800: CMGC/MAPK/NMO protein kinase [K04468; EC 2.7.11.24]
  LOAG_18068: TAZ zinc finger family protein [K04498; EC 2.3.1.48]
  LOAG_18815: Sirt1 protein [K11411; EC 2.3.1.286]
  LOAG_17751: ubiquitin carboxyl-terminal hydrolase [K11838; EC 3.4.19.12]
  LOAG_11693: CMGC/MAPK/JNK protein kinase [K04440; EC 2.7.11.24]
  LOAG_17611: CMGC/MAPK/JNK protein kinase [K04440; EC 2.7.11.24]
  LOAG_16388: PH domain-containing protein [K16172]
  LOAG_16863: phosphatidylinositol 3-and 4-kinase [K00922; EC 2.7.1.153]
  LOAG_02437: hypothetical protein [K02649]
  LOAG_03280: AGC/PDK1 protein kinase [K06276; EC 2.7.11.1]
  LOAG_07756: hypothetical protein [K01110; EC 3.1.3.16, 3.1.3.48, 3.1.3.67]
  LOAG_08621: AGC/AKT protein kinase [K04456; EC 2.7.11.1]
  LOAG_18029: fork head domain-containing protein [K09408]
  LOAG_05803: CK1/CK1/CK1-D protein kinase [K08960; EC 2.7.11.1]
  LOAG_06524: TK/EGFR protein kinase [K04361; EC 2.7.10.1]
  LOAG_05951: sex muscle abnormal protein 5 [K04364]
  LOAG_16361: hypothetical protein [K03099]
  LOAG_03928: Ras protein let-60 [K07827]
  LOAG_17342: TKL/RAF/RAF protein kinase [K04365; EC 2.7.11.1]
  LOAG_12861: STE/STE7/MEK1 protein kinase [K04368; EC 2.7.12.2]
  LOAG_16946: hypothetical protein [K04368; EC 2.7.12.2]
  LOAG_08585: CMGC/MAPK/ERK1 protein kinase [K04371; EC 2.7.11.24]
  LOAG_06056: CMGC/MAPK/P38 protein kinase [K04441; EC 2.7.11.24]
  LOAG_08055: CMGC/MAPK/P38 protein kinase [K04441; EC 2.7.11.24]
  LOAG_04711: CMGC/CDK/CDC2 protein kinase [K02206; EC 2.7.11.22]
  LOAG_02180: hypothetical protein [K09385]
  LOAG_17422: hypothetical protein [K05868]
  LOAG_03498: cyclin domain-containing protein [K21771]
  LOAG_00597: PLK/PLK1 protein kinase [K06631; EC 2.7.11.21]
  LOAG_08113: plk/plk-unclassified protein kinase [K06631; EC 2.7.11.21]
  LOAG_17495: serine/threonine protein kinase [K08863; EC 2.7.11.21]
  LOAG_08635: hypothetical protein [K08336]
  LOAG_10375: lgg-1 [K08341]
  LOAG_08473: hypothetical protein [K04564; EC 1.15.1.1]
  LOAG_01890: phosphoenolpyruvate carboxykinase [K01596; EC 4.1.1.32]
  LOAG_07217: phosphoenolpyruvate carboxykinase [K01596; EC 4.1.1.32]
  LOAG_10229: phosphoenolpyruvate carboxykinase [K01596; EC 4.1.1.32]
  LOAG_08364: hypothetical protein [K10305]
  LOAG_04888: hypothetical protein
